Phenylalanine metabolism in uncultured Gardnerella sp.
Subsystem of 293424.5 (emmamglass/bacterialvaginosis_interactions), a genome-scale metabolic model of uncultured Gardnerella sp.. It holds 6 reactions and 6 genes.
The model file names no subsystems; reactions are grouped by the subsystem or pathway that their identifiers have in BiGG, VMH, KEGG or MetaCyc, so a group may be only a fragment of its pathway.
Gene identifiers with a prefix, such as gva:HMPREF0424_1220, appear to be sequence matches in KEGG and can belong to other species.

1. Phenylalanine Transaminase, EC 2.6.1.1, 2.6.1.5, 2.6.1.57
   Phenylpyruvate + L-Glutamate <-> L-Phenylalanine + 2-Oxoglutarate  (cytosol)
   Genes: gva:HMPREF0424_1220

2. 2-phenylacetamide amidohydrolase, EC 3.5.1.4
   2-Phenylacetamide + H2O + H+ <-> NH3 + PACT  (cytosol)
   Genes: lagg:B0E33_10030

3. Phenylacetate-Coa Ligase, EC 6.2.1.30
   PACT + ATP + CoA -> PPi + AMP + Phenylacetyl-CoA + 2 H+  (cytosol)
   Genes: dwd:DSCW_47150 or dov:DSCO28_35770

4. Phenylacetaldehyde:NAD+ oxidoreductase, EC 1.2.1.39, 1.2.1.5
   alpha-Tolualdehyde + H2O + NAD <-> NADH + H+ + PACT  (cytosol)

5. Acetaldehyde Dehydrogenase (Acetylating), EC 1.2.1.10
   Acetaldehyde + NAD + CoA <-> NADH + Acetyl-CoA + H+  (cytosol)
   Genes: gvh:HMPREF9231_0240

6. Phenylpyruvate keto-enol-isomerase, EC 5.3.2.1
   Phenylpyruvate <-> enol-Phenylpyruvate  (cytosol)
   Genes: sye:Syncc9902_1470

Genes: dwd:DSCW_47150, dov:DSCO28_35770, gva:HMPREF0424_1220, lagg:B0E33_10030, gvh:HMPREF9231_0240, sye:Syncc9902_1470